Cysteine and methionine metabolism - Vairimorpha ceranae
KEGG pathway nce00270
Organism: Vairimorpha ceranae (Eukaryotes > Fungi > Fungi incertae sedis > Microsporidia)
The steps and any description are KEGG's general ones. This genome's genes are matched to them by orthology.
Class: Metabolism > Amino acid metabolism

[Reactions]
L-Methionine => S-Adenosyl-L-methionine. Orthophosphate + Diphosphate + S-Adenosyl-L-methionine <=> ATP + L-Methionine + H2O (R00177, EC 2.5.1.6). Catalysed by S-adenosylmethionine synthetase: NCER_100321.
(S)-2-Aminobutanoate => gamma-L-Glutamyl-L-2-aminobutyrate. ATP + L-Glutamate + (S)-2-Aminobutanoate <=> ADP + Orthophosphate + gamma-L-Glutamyl-L-2-aminobutyrate (R10993, EC 6.3.2.2). Catalysed by glutamate---cysteine ligase catalytic subunit: NCER_101912.
gamma-L-Glutamyl-L-2-aminobutyrate => Ophthalmate. ATP + gamma-L-Glutamyl-L-2-aminobutyrate + Glycine <=> ADP + Orthophosphate + Ophthalmate (R10994, EC 6.3.2.3). Catalysed by glutathione synthase: NCER_100373.
